Histidine biosynthesis in Acidobacterium capsulatum ATCC 51196

Genome GCF_000022565.1 (Acidobacteriota); 10 of 11 orthologous groups present.

- PrsA, Phosphoribosylpyrophosphate synthetase (COG0462; EC 2.7.6.1): ACP_RS09875 (WP_052294894.1, 343 aa)
  D-ribose 5-phosphate + ATP = 5-phospho-alpha-D-ribose 1-diphosphate + AMP + H(+)
- HisG, ATP phosphoribosyltransferase (COG0040; EC 2.4.2.17): ACP_RS11155 (WP_015897431.1, 291 aa)
  1-(5-phospho-beta-D-ribosyl)-ATP + diphosphate = 5-phospho-alpha-D-ribose 1-diphosphate + ATP
- HisI1, Phosphoribosyl-AMP cyclohydrolase (COG0139; EC 3.5.4.19): ACP_RS11160 (WP_015897432.1, 117 aa)
  1-(5-phospho-beta-D-ribosyl)-5'-AMP + H2O = 1-(5-phospho-beta-D-ribosyl)-5-[(5-phospho-beta-D-ribosylamino)methylideneamino]imidazole-4-carboxamide
- HisA, Phosphoribosylformimino-5-aminoimidazole carboxamide ribonucleotide (ProFAR) isomerase (COG0106; EC 5.3.1.16): ACP_RS11125 (WP_015897425.1, 227 aa)
  1-(5-phospho-beta-D-ribosyl)-5-[(5-phospho-beta-D-ribosylamino)methylideneamino]imidazole-4-carboxamide = 5-[(5-phospho-1-deoxy-D-ribulos-1-ylimino)methylamino]-1-(5-phospho-beta-D-ribosyl)imidazole-4-carboxamide
- HisF, Imidazole glycerol-phosphate, synthase subunit (COG0107; EC 4.3.2.10): ACP_RS11130 (WP_015897426.1, 253 aa)
  5-[(5-phospho-1-deoxy-D-ribulos-1-ylimino)methylamino]-1-(5-phospho-beta-D-ribosyl)imidazole-4-carboxamide + L-glutamine = D-erythro-1-(imidazol-4-yl)glycerol 3-phosphate + 5-amino-1-(5-phospho-beta-D-ribosyl)imidazole-4-carboxamide + L-glutamate + H(+)
- HisH, Imidazole glycerol-phosphate synthase, glutamine amidotransferase subunit (COG0118; EC 4.3.2.10): ACP_RS11135 (WP_015897427.1, 199 aa)
  5-[(5-phospho-1-deoxy-D-ribulos-1-ylimino)methylamino]-1-(5-phospho-beta-D-ribosyl)imidazole-4-carboxamide + L-glutamine = D-erythro-1-(imidazol-4-yl)glycerol 3-phosphate + 5-amino-1-(5-phospho-beta-D-ribosyl)imidazole-4-carboxamide + L-glutamate + H(+)
- HisB2, Imidazole glycerol-phosphate dehydratase (COG0131; EC 4.2.1.19): ACP_RS11140 (WP_052294788.1, 209 aa)
  D-erythro-1-(imidazol-4-yl)glycerol 3-phosphate = 3-(imidazol-4-yl)-2-oxopropyl phosphate + H2O
- HisB1/GmhB, Histidinol phosphatase, HAD superfamily (COG0241; EC 3.1.3.15): ACP_RS03575 (WP_148215008.1, 219 aa), ACP_RS17160 (WP_015896001.1, 202 aa)
  L-histidinol phosphate + H2O = L-histidinol + phosphate
- HIS2, Histidinol phosphatase, PHP family (COG1387; EC 3.1.3.15): ACP_RS07800 (WP_015896750.1, 580 aa)
  L-histidinol phosphate + H2O = L-histidinol + phosphate
- HisD, Histidinol dehydrogenase (COG0141; EC 1.1.1.23): ACP_RS11150 (WP_015897430.1, 428 aa)
  L-histidinol + 2 NAD(+) + H2O = L-histidine + 2 NADH + 3 H(+)
Not found in this genome: HisI2 (COG0140)
